Clusters of the STRING functional association network
Organism: Xanthomonas translucens pv. undulosa

Mismatch repair, and UvrD/REP helicase N-terminal domain: topA, AKK66921.1, mutS, mutL, rep
Mixed, incl. Porin, and Methyltransferase domain 25: AKK66848.1, AKK66849.1, AKK66850.1, AKK66851.1, AKK68475.1, AKK68476.1, AKK68477.1, AKK69097.1, AKK69098.1, AKK69252.1
Mixed, incl. Porin, and Methyltransferase domain 25: AKK66848.1, AKK66849.1, AKK66850.1, AKK66851.1, AKK69252.1
Mixed, incl. TAL effector repeat, and Transposase activity: AKK66257.1, AKK66306.1, AKK66437.1, AKK66460.1, AKK66540.1, AKK66553.1, AKK66639.1, AKK66640.1, AKK66710.1, AKK66992.1, AKK66993.1, AKK67187.1, AKK67316.1, AKK67317.1, AKK67325.1, AKK67650.1, AKK67817.1, AKK67818.1, AKK67920.1, AKK68068.1, AKK68069.1, AKK68222.1, AKK68223.1, AKK68224.1, AKK68225.1, AKK68315.1, AKK68498.1, AKK68499.1, AKK68513.1, AKK68514.1, AKK68614.1, AKK68683.1, AKK68684.1, AKK68685.1, AKK68686.1, AKK68906.1, AKK69438.1, AKK69439.1, AKK69445.1, AKK69451.1, AKK69452.1
Mixed, incl. TAL effector repeat, and DDE transposase sub-family: AKK66257.1, AKK66437.1, AKK66460.1, AKK66540.1, AKK66639.1, AKK66640.1, AKK66710.1, AKK67187.1, AKK67316.1, AKK67317.1, AKK67650.1, AKK67920.1, AKK68068.1, AKK68069.1, AKK68222.1, AKK68223.1, AKK68224.1, AKK68225.1, AKK68513.1, AKK68514.1, AKK68614.1, AKK69438.1, AKK69439.1, AKK69451.1, AKK69452.1
Mixed, incl. TAL effector repeat, and Polygalacturonase activity: AKK66257.1, AKK66437.1, AKK66540.1, AKK66710.1, AKK67316.1, AKK67317.1, AKK67650.1, AKK68069.1, AKK68513.1, AKK68514.1, AKK69451.1, AKK69452.1
Mixed, incl. Polygalacturonase activity, and Hemagglutinin repeat: AKK66437.1, AKK66540.1, AKK67316.1, AKK67317.1, AKK68069.1, AKK69451.1, AKK69452.1
TAL effector repeat, and Alpha/Beta hydrolase fold: AKK66257.1, AKK66710.1, AKK67650.1, AKK68513.1, AKK68514.1
DDE transposase sub-family, and Papain-like cysteine peptidase superfamily: AKK66460.1, AKK67187.1, AKK67920.1, AKK68068.1, AKK68614.1
Mostly uncharacterized, incl. Chromosome condensation, and Xylose isomerase-like superfamily: AKK66306.1, AKK66553.1, AKK66992.1, AKK66993.1, AKK67325.1, AKK67817.1, AKK67818.1, AKK68315.1, AKK68498.1, AKK68499.1, AKK68683.1, AKK68684.1, AKK68685.1, AKK68686.1, AKK68906.1, AKK69445.1
Mixed, incl. Chromosome condensation, and Xylose isomerase-like superfamily: AKK66306.1, AKK66553.1, AKK66992.1, AKK66993.1, AKK68315.1, AKK68683.1, AKK68684.1, AKK68685.1, AKK68686.1, AKK68906.1, AKK69445.1
Mixed, incl. OmpA-like domain, and Chromosome condensation: AKK68683.1, AKK68684.1, AKK68685.1, AKK68686.1, AKK69445.1
Mixed, incl. Collagen binding, and Kynurenine 3-monooxygenase activity: AKK66278.1, AKK66279.1, AKK69514.1, AKK67045.1, AKK67046.1, AKK68242.1, AKK68510.1, AKK69315.1, AKK69342.1, AKK69375.1, AKK69376.1
Mixed, incl. Collagen binding, and Serine aminopeptidase, S33: AKK69514.1, AKK68242.1, AKK68510.1, AKK69315.1, AKK69342.1
Nucleotide excision repair: AKK66843.1, uvrA, uvrB, uvrC, AKK67755.1, ligA, uvrD
Mostly uncharacterized, incl. TPM domain, and Ami_2: AKK66367.1, AKK66368.1, AKK66369.1, AKK66370.1, AKK66371.1, AKK66372.1, AKK66374.1, AKK66375.1, AKK66595.1, AKK66596.1, AKK66597.1, AKK67612.1, AKK67716.1, AKK67717.1, AKK67723.1, AKK67724.1, AKK67725.1, AKK67726.1, AKK67727.1, AKK67728.1
Mostly uncharacterized, incl. Ami_2, and Enolase-like, N-terminal: AKK66367.1, AKK66368.1, AKK66369.1, AKK66370.1, AKK66371.1, AKK66372.1, AKK66374.1, AKK66375.1, AKK67612.1, AKK67716.1, AKK67717.1, AKK67728.1
Mixed, incl. Enolase-like, N-terminal, and NlpC/P60 family: AKK66368.1, AKK66369.1, AKK66370.1, AKK66371.1, AKK66372.1
Mixed, incl. Proteolysis: AKK67723.1, AKK67724.1, AKK67725.1, AKK67726.1, AKK67727.1
Mostly uncharacterized, incl. ATP-binding cassette (ABC) transporter complex, and Lipocalin-like domain: AKK66210.1, AKK66211.1, AKK66231.1, AKK66232.1, AKK66233.1, AKK66234.1, AKK66235.1, AKK66236.1, AKK66237.1, AKK66238.1, AKK66511.1, AKK66512.1, AKK67101.1, AKK67102.1, AKK67103.1, AKK67104.1, AKK67105.1, AKK67106.1, AKK67107.1, AKK67115.1, AKK67116.1, AKK67117.1, mmuP, AKK67438.1, AKK67473.1, AKK67476.1, AKK67500.1, AKK67524.1, AKK67525.1, AKK67526.1, AKK68226.1, AKK68227.1, AKK68438.1, AKK68439.1, AKK69076.1, AKK69077.1, AKK69079.1, AKK69080.1, AKK69210.1, AKK69213.1, AKK69214.1, AKK69473.1, AKK69474.1
Mixed, incl. ATP-binding cassette (ABC) transporter complex, and Mtb iron assimilation by chelation: AKK66210.1, AKK66211.1, AKK66231.1, AKK66232.1, AKK66233.1, AKK66234.1, AKK66235.1, AKK66236.1, AKK66237.1, AKK66238.1, AKK67101.1, AKK67115.1, AKK67116.1, AKK67117.1, mmuP, AKK67473.1, AKK67476.1, AKK67524.1, AKK67525.1, AKK67526.1, AKK68226.1, AKK68227.1, AKK68438.1, AKK68439.1, AKK69076.1, AKK69077.1, AKK69079.1, AKK69080.1
Mixed, incl. ATP-binding cassette (ABC) transporter complex, and Mtb iron assimilation by chelation: AKK66231.1, AKK66232.1, AKK66233.1, AKK66234.1, AKK66235.1, AKK66236.1, AKK66237.1, AKK66238.1, AKK67101.1, AKK67524.1, AKK67525.1, AKK67526.1, AKK68226.1, AKK68227.1, AKK69076.1, AKK69077.1, AKK69079.1, AKK69080.1
Mixed, incl. ABC-2 type transporter, and ferredoxin-NADP+ reductase activity: AKK66231.1, AKK66232.1, AKK66233.1, AKK66234.1, AKK66235.1, AKK66236.1, AKK66237.1, AKK66238.1, AKK69076.1, AKK69077.1, AKK69079.1, AKK69080.1
Mixed, incl. Sodium ion transmembrane transport, and Alpha/beta hydrolase family: AKK66234.1, AKK66235.1, AKK66236.1, AKK66237.1, AKK66238.1
Mixed, incl. Glyoxalase-like domain, and Nitroreductase family: AKK66210.1, AKK66211.1, AKK67115.1, AKK67116.1, AKK67117.1, mmuP, AKK67473.1, AKK67476.1
Mixed, incl. Lipocalin-like domain, and Cyclopropane-fatty-acyl-phospholipid synthase activity: AKK66511.1, AKK66512.1, AKK67102.1, AKK67103.1, AKK67104.1, AKK67105.1, AKK67106.1, AKK67107.1, AKK67438.1, AKK67500.1, AKK69210.1, AKK69213.1, AKK69214.1, AKK69473.1, AKK69474.1
Mixed, incl. Cyclopropane-fatty-acyl-phospholipid synthase activity, and Amine oxidase: AKK66511.1, AKK66512.1, AKK67102.1, AKK67103.1, AKK67104.1, AKK67105.1, AKK67106.1, AKK67107.1, AKK67500.1, AKK69473.1
Cyclopropane-fatty-acyl-phospholipid synthase activity, and Amine oxidase: AKK67102.1, AKK67103.1, AKK67105.1, AKK67106.1, AKK67107.1
Mixed, incl. Prohibitin homologues, and Peptidoglycan biosynthesis: AKK66543.1, AKK66712.1, AKK66713.1, AKK66715.1, AKK66933.1, AKK66934.1, AKK66935.1, AKK66936.1, AKK66937.1, AKK66938.1, AKK66939.1, AKK67093.1, AKK67094.1, AKK67201.1, AKK67202.1, AKK67203.1, AKK68447.1, AKK68448.1, AKK68449.1, cysQ
Mostly uncharacterized, incl. Aldo-keto reductase, and Stomatin/HflK family: AKK66712.1, AKK66713.1, AKK66715.1, AKK67093.1, AKK67094.1, AKK67201.1, AKK67202.1, AKK67203.1, AKK68447.1, AKK68448.1, AKK68449.1, cysQ
Mixed, incl. Stomatin/HflK family, and Inositol monophosphatase family: AKK67201.1, AKK67202.1, AKK67203.1, AKK68447.1, AKK68448.1, AKK68449.1, cysQ
Mixed, incl. Aldo-keto reductase, and Negative regulation of secretion: AKK66712.1, AKK66713.1, AKK66715.1, AKK67093.1, AKK67094.1
Mixed, incl. Ribbon-helix-helix, and Prohibitin homologues: AKK66933.1, AKK66935.1, AKK66936.1, AKK66937.1, AKK66938.1, AKK66939.1
Mixed, incl. N-acetyltransferase activity, and Cellular response to DNA damage stimulus: AKK66016.1, AKK66017.1, ku, AKK66019.1, AKK66128.1, AKK66212.1, AKK66213.1, AKK66297.1, AKK66355.1, AKK66357.1, AKK66358.1, AKK66362.1, AKK66363.1, AKK66463.1, AKK66464.1, AKK66465.1, AKK66466.1, AKK66468.1, AKK66469.1, AKK66794.1, AKK66795.1, AKK66847.1, AKK66902.1, pdeM, AKK67048.1, AKK67049.1, AKK67050.1, AKK67051.1, AKK67052.1, AKK67054.1, AKK67057.1, AKK67066.1, AKK67287.1, AKK67474.1, AKK67721.1, AKK67784.1, vapC, AKK67912.1, AKK68220.1, AKK68221.1, AKK68267.1, AKK68268.1, AKK68269.1, AKK68403.1, AKK68404.1, AKK68405.1, AKK68546.1, AKK68829.1, AKK68837.1, rimI, AKK68949.1, AKK68951.1, AKK68953.1, AKK69065.1, AKK69066.1, AKK69081.1, AKK69082.1, AKK69221.1, AKK69402.1
Mostly uncharacterized, incl. Ferritin-like, and Non-homologous end-joining: AKK66016.1, AKK66017.1, ku, AKK66019.1, AKK66128.1, AKK66212.1, AKK66213.1, AKK66463.1, AKK66464.1, AKK66465.1, AKK66466.1, AKK66468.1, AKK66469.1, AKK66847.1, pdeM, AKK67048.1, AKK67049.1, AKK67050.1, AKK67051.1, AKK67052.1, AKK67054.1, AKK67057.1, AKK67066.1, AKK67474.1, AKK67721.1, AKK67784.1, AKK68403.1, AKK68404.1, AKK68405.1, AKK68837.1, AKK69065.1, AKK69066.1, AKK69081.1, AKK69082.1, AKK69402.1
Mostly uncharacterized, incl. Ferritin-like, and Non-homologous end-joining: AKK66016.1, AKK66017.1, ku, AKK66019.1, AKK66128.1, AKK66463.1, AKK66464.1, AKK66465.1, AKK66466.1, AKK66468.1, AKK66469.1, AKK66847.1, pdeM, AKK67048.1, AKK67049.1, AKK67050.1, AKK67051.1, AKK67052.1, AKK67054.1, AKK67057.1, AKK67721.1, AKK69065.1, AKK69066.1, AKK69081.1, AKK69082.1, AKK69402.1
Mixed, incl. Ferritin-like, and Non-homologous end-joining: AKK66016.1, AKK66017.1, ku, AKK66019.1, AKK66128.1, AKK66463.1, AKK66464.1, AKK66465.1, AKK66466.1, AKK66468.1, AKK66469.1, AKK66847.1, AKK67721.1, AKK69402.1
Ferritin-like, and Ethanol oxidation: AKK66128.1, AKK66463.1, AKK66464.1, AKK66465.1, AKK66466.1, AKK66847.1
DNA replication: dnaN, dnaG, priA, dnaX, AKK66792.1, AKK67128.1, AKK67499.1, dnaE, AKK68305.1, AKK68943.1
Mostly uncharacterized, incl. Bactofilin A/B, and ATP dependent DNA ligase domain: pdeM, AKK67048.1, AKK67049.1, AKK67050.1, AKK67051.1, AKK67052.1, AKK67054.1, AKK67057.1, AKK69065.1, AKK69066.1, AKK69081.1, AKK69082.1
